TRNA-queuosine biosynthesis in Corynebacterium pseudotuberculosis C231

Class: tRNA modification. Proteins placed by automatic annotation (unreviewed entries).

Member: tRNA-guanosine(34) preQ1 transglycosylase (EC 2.4.2.29). Genes: tgt (CPC231_00710, D9QDR2)
  7-aminomethyl-7-carbaguanine + guanosine(34) in tRNA = 7-aminomethyl-7-carbaguanosine(34) in tRNA + guanine [RHEA:24104]
